Phytohormone action > ethylene > biosynthesis
Lotus japonicus, MapMan bin assignment (PLAZA 5.0)

Identifier: 11.5.1
Parent bin: Phytohormone action > ethylene
Child terms with annotated genes: Phytohormone action > ethylene > biosynthesis > 1-aminocyclopropane-1-carboxylate (ACC) synthase (9); Phytohormone action > ethylene > biosynthesis > 1-aminocyclopropane-1-carboxylate (ACC) oxidase (6); Phytohormone action > ethylene > biosynthesis > regulatory substrate adaptor of CUL3-BTB E3 ubiquitin ligase (ETO) (5)

Phytohormone action > ethylene > biosynthesis > 1-aminocyclopropane-1-carboxylate (ACC) synthase (9):
Lj1g0008904, Lj1g0018711, Lj2g0001570, Lj2g0017988, Lj3g0014008, Lj4g0008228, Lj4g0020052, Lj4g0020386, LjContig00312_ERROPOS870357g0027409

Phytohormone action > ethylene > biosynthesis > 1-aminocyclopropane-1-carboxylate (ACC) oxidase (6):
Lj1g0023012 Lj2g0019096 Lj4g0016667 Lj6g0012202 LjContig00029g0018500 LjContig00029g0027697

Phytohormone action > ethylene > biosynthesis > regulatory substrate adaptor of CUL3-BTB E3 ubiquitin ligase (ETO) (5):
Lj1g0007398, Lj3g0005354, Lj5g0008806, Lj6g0008539, LjContig00141g0016359
